One subsystem of Xam_Biomass&Xanthan(completed_feb21)_model (davidoctaviobotero/Xpm_metabolic_model), a genome-scale metabolic model of Xanthomonas phaseoli pv. manihotis str. CIO151: 7 reactions and 10 genes.
The model file names no subsystems; reactions are grouped by the subsystem or pathway that their identifiers have in BiGG, VMH, KEGG or MetaCyc, so a group may be only a fragment of its pathway.

1. Betaine-aldehyde dehydrogenase, EC 1.2.1.8
   Betaine aldehyde + H2O + NAD+ -> Glycine betaine + 2 H+ + NADH  (cytosol)
   Genes: 1185660.4.peg.752

2. Glycine-cleavage complex, EC 1.4.4.2
   Glycine + Lipoylprotein S2X -> S Aminomethyldihydrolipoylprotein CH6NS2X + CO2  (cytosol)
   Genes: 1185660.4.peg.3027

3. Glycerate dehydrogenase, mitochondrial, EC 1.1.1.26, 1.1.1.29, 1.1.1.81
   H+ + Hydroxypyruvate + NADH -> (R)-Glycerate + NAD+  (cytosol)
   Genes: 1185660.4.peg.2631 or 1185660.4.peg.2631 or 1185660.4.peg.2631

4. Phosphoserine aminotransferase, EC 2.6.1.52
   2-Oxoglutarate + O-Phospho-L-serine <-> 3-Phosphohydroxypyruvate + L-Glutamate  (cytosol)
   Genes: 1185660.4.peg.1509

5. Phosphoserine phosphatase, EC 3.1.3.3
   H2O + O-Phospho-L-serine -> Phosphate + L-Serine  (cytosol)
   Genes: 1185660.4.peg.2954 or (1185660.4.peg.455 or 1185660.4.peg.1624)

6. L-cysteine, EC 4.2.1.22, 4.4.1.1
   Hydrogen sulfide + H+ + L-Serine <-> L-Cysteine + H2O  (cytosol)
   Genes: 1185660.4.peg.4405 or 1185660.4.peg.3491

7. L-threonine 3-dehydrogenase, mitochondrial, EC 1.1.1.103
   L-2-Amino-3-oxobutanoate + H+ + NADH <-> NAD+ + L-Threonine  (cytosol)
   Genes: 1185660.4.peg.1051 or 1185660.4.peg.1051

Genes: 1185660.4.peg.752, 1185660.4.peg.4405, 1185660.4.peg.3491, 1185660.4.peg.3027, 1185660.4.peg.2631, 1185660.4.peg.1509, 1185660.4.peg.2954, 1185660.4.peg.455, 1185660.4.peg.1624, 1185660.4.peg.1051

Subsystem: Glycine, serine and threonine metabolism